Target: Irak4
Organism: Rattus norvegicus (translated from human by orthology)
Identifier: A0A8I6G1H3

Regulation collected from pathway and interaction resources:
Irak4 activates Irak4 [DIP, HINT, InnateDB, Kinexus, NetPath, PhosphoSite, SIGNOR, iPTMnet; PMID 24316379, 17141195, 17161373, 17312103, 20485341, 21220427, 25201411, 25870132, 26101573, 26101574, 26288698, 27476420, 28498658, 28501511, 28947151, 29172502, 29398441, 30679311, 31082230, 31484791, 31622099, 32184965, 32676146, 33091850, 33335659, 35439688, 35863718, 38228402, 18691976, 11960013, 12496252, 27876844, 24567333]
Myd88 (Myeloid differentiation primary response protein MyD88) activates Irak4 [Cui2007, DIP, HINT, HPRD, InnateDB, IntAct, KEGG, KEGG-MEDICUS, Lit-BM-17, NetPath, SIGNOR, SPIKE, Wang; PMID 20485341, 24316379, 11960013, 12538665, 12860405, 15084582, 17486091, 18221795, 19167362, 20966070, 25502805, 25910212, 26871637, 12150927, 15905496, 31515488, 32296183, 17548806, 22011580, 24735611, 17507369, 12297423, 16189514, 16410796]
Irak1 acts on Irak4 [HINT, HPRD, InnateDB, Lit-BM-17, Macrophage, NetPath, PhosphoPoint, SPIKE, Wang; PMID 11960013, 12538665, 12860405, 15084582, 16024789, 17276401, 18221795, 21903422, 15905496, 17785851, 19166926, 24735611, 14751757, 15292196, 12496252, 17145710]
Il1rl1 activates Irak4 [HINT, InnateDB, SIGNOR, SPIKE; PMID 12538665, 15084582, 16286016, 17145710]
Irak3 inhibits Irak4 [Cui2007, SIGNOR, Wang; PMID 25290089]
Signalling regulators without a cited paper, each activates Irak4: A6I2Q1 [Wang]
Binding partners, no direction known: A6JRY5 [NetPath, Wang; PMID 17507369]; Il1r1 [InnateDB, Macrophage, NetPath, Wang; PMID 12609980, 15905496, 15292196, 17507369]; Irak2 [HINT, InnateDB, IntAct; PMID 20485341, 21903422, 24973222]